# Chromatin organisation > post-translational histone modification > histone lysine methylation > class-I histone methyltransferase activities > PRC2 histone methylation complex > VRN/FIS/EMF core subcomplexes > catalytic component CLF/SWN/MEA

Organism: Chlamydomonas reinhardtii
Source: MapMan bin assignment (PLAZA 5.0)

Genes assigned to this bin (1):
- CHLRE_17g746247v5 (uncharacterized protein)

Identifier: 12.3.3.2.1.1.4
Parent bin: Chromatin organisation > post-translational histone modification > histone lysine methylation > class-I histone methyltransferase activities > PRC2 histone methylation complex > VRN/FIS/EMF core subcomplexes
